Gemmobacter-aquarius (paromita98/RECONSTRUCTION-OF-GENOME-SCALE-METABOLIC-MODEL): L-lysine biosynthesis VI
Organism: Paragemmobacter aquarius
8 reactions and 5 genes.

1. ATP:L-aspartate 4-phosphotransferase, EC 2.7.2.4
   ATP + L-Aspartate ⇌ ADP + 4-Phospho-L-aspartate  (cytosol)
   Genes: NZ_CP028918_1_2387166_2388395
   KEGG R00480; MetaNetX MNXR96085

2. L-Aspartate-4-semialdehyde:NADP+ oxidoreductase (phosphorylating), EC 1.2.1.11
   Phosphate + NADP + L-Aspartate4-semialdehyde ⇌ H+ + NADPH + 4-Phospho-L-aspartate  (cytosol)
   Genes: NZ_CP028918_1_205727_204735
   KEGG R02291; MetaNetX MNXR96039

3. L-Aspartate-4-semialdehyde hydro-lyase (adding pyruvate and cyclizing), EC 4.3.3.7, 4.2.1.52
   Pyruvate + L-Aspartate4-semialdehyde → H2O + H+ + (2S,4S)-4-Hydroxy-2,3,4,5-tetrahydrodipicolinate  (cytosol)
   Genes: NZ_CP028918_1_347732_348601

4. 2,3,4,5-Tetrahydrodipicolinate:NAD+ oxidoreductase, EC 1.17.1.8, 1.3.1.26
   H+ + NADH + (2S,4S)-4-Hydroxy-2,3,4,5-tetrahydrodipicolinate → H2O + NAD + tetrahydrodipicolinate  (cytosol)
   Genes: NZ_CP028918_1_37532_36744

5. 2,3,4,5-Tetrahydrodipicolinate:NADP+ oxidoreductase, EC 1.17.1.8, 1.3.1.26
   H+ + NADPH + (2S,4S)-4-Hydroxy-2,3,4,5-tetrahydrodipicolinate → H2O + NADP + tetrahydrodipicolinate  (cytosol)
   Genes: NZ_CP028918_1_37532_36744

6. LL-2,6-Diaminoheptanedioate 2-epimerase, EC 5.1.1.7
   LL-2,6-Diaminopimelate ⇌ meso-2,6-Diaminopimelate  (cytosol)
   KEGG R02735; MetaNetX MNXR97143

7. meso-2,6-diaminoheptanedioate carboxy-lyase (L-lysine-forming), EC 4.1.1.20
   H+ + meso-2,6-Diaminopimelate → CO2 + L-Lysine  (cytosol)
   Genes: NZ_CP028918_1_3334432_3335682
   KEGG R00451; MetaNetX MNXR97141

8. LL-2,6-diaminoheptanedioate:2-oxoglutarate aminotransferase, EC 2.6.1.83
   2-Oxoglutarate + LL-2,6-Diaminopimelate → H2O + H+ + L-Glutamate + tetrahydrodipicolinate  (cytosol)
   KEGG R07613; MetaNetX MNXR97144

Genes: NZ_CP028918_1_3334432_3335682, NZ_CP028918_1_2387166_2388395, NZ_CP028918_1_205727_204735, NZ_CP028918_1_347732_348601, NZ_CP028918_1_37532_36744